NAD(+) biosynthesis in Buteo japonicus

Class: Cofactor biosynthesis. Proteins placed by automatic annotation (unreviewed entries).

Sub-pathway: nicotinamide D-ribonucleotide from 5-phospho-alpha-D-ribose 1-diphosphate and nicotinamide
Step 1 of 1: nicotinamide phosphoribosyltransferase (EC 2.4.2.12). Genes: ENSBJAG00000008630.1 (A0A8C0B7H6)
  beta-nicotinamide D-ribonucleotide + diphosphate = 5-phospho-alpha-D-ribose 1-diphosphate + nicotinamide + H(+) [RHEA:16149]

Sub-pathway: nicotinate D-ribonucleotide from nicotinate
Step 1 of 1: nicotinate phosphoribosyltransferase (EC 6.3.4.21). Genes: ENSBJAG00000012182.1 (A0A8C0HP83)
  5-phospho-alpha-D-ribose 1-diphosphate + nicotinate + ATP + H2O = nicotinate beta-D-ribonucleotide + ADP + phosphate + diphosphate [RHEA:36163]

Sub-pathway: deamido-NAD(+) from nicotinate D-ribonucleotide
Step 1 of 1: nicotinate-nucleotide adenylyltransferase (EC 2.7.7.18); nicotinamide-nucleotide adenylyltransferase (EC 2.7.7.1). Genes: ENSBJAG00000005574.1 (A0A8C0AW69), ENSBJAG00000007509.1 (A0A8C0B3J8)
  nicotinate beta-D-ribonucleotide + ATP + H(+) = deamido-NAD(+) + diphosphate [RHEA:22860]
  beta-nicotinamide D-ribonucleotide + ATP + H(+) = diphosphate + NAD(+) [RHEA:21360]

Sub-pathway: NAD(+) from deamido-NAD(+) (L-Gln route)
Step 1 of 1: NAD(+) synthase (glutamine-hydrolyzing) (EC 6.3.5.1). Genes: ENSBJAG00000002282.1 (A0A8B9Z7V9)
  deamido-NAD(+) + L-glutamine + ATP + H2O = L-glutamate + AMP + diphosphate + NAD(+) + H(+) [RHEA:24384]

Sub-pathway: quinolinate from L-kynurenine
Step 1 of 3: kynurenine 3-monooxygenase (EC 1.14.13.9). Genes: KMO (A0A8C0AQ77)
  L-kynurenine + NADPH + O2 + H(+) = 3-hydroxy-L-kynurenine + NADP(+) + H2O [RHEA:20545]
Step 2 of 3: kynureninase (EC 3.7.1.3). Genes: KYNU (A0A8C0BHB0)
  3-hydroxy-L-kynurenine + H2O = 3-hydroxyanthranilate + L-alanine + H(+) [RHEA:25143]
  L-kynurenine + H2O = anthranilate + L-alanine + H(+) [RHEA:16813]
